MapMan bin: RNA processing > pre-mRNA splicing > U2-type-intron-specific major spliceosome > U5 small nuclear ribonucleoprotein particle (snRNP) > protein factor (PRPF6/PRP1/STA1)
Species: Solanum lycopersicum
Database: MapMan bin assignment (PLAZA 5.0)
Identifier: 16.2.1.4.5
Parent bin: RNA processing > pre-mRNA splicing > U2-type-intron-specific major spliceosome > U5 small nuclear ribonucleoprotein particle (snRNP)

Genes assigned to this bin (1):
- Solyc07g054200.4
